Styrene degradation in Vibrio sp. (strain Ex25)
Subsystem of Path2Models BMID000000141783, a genome-scale metabolic model of Vibrio sp. (strain Ex25). It holds 3 reactions and 5 genes.
The model assigns no subsystems; reactions are grouped by the KEGG pathway of their KEGG reaction, so a group may be only a fragment of its pathway. Arrows are two-way because the pipeline did not curate directions.

reaction | equation | compartment | EC | gene rule | PMID
MNXR3379_i: 4-Maleylacetoacetate cis-trans-isomerase | 4-maleylacetoacetate <=> 4-fumarylacetoacetate(2-) | intracellular | 5.2.1.2 | maiA or MetaCyc_GJJG_2150_MONOMER | -
MNXR2339_i: 4-fumarylacetoacetate fumarylhydrolase | H2O + 4-fumarylacetoacetate(2-) <=> H(+) + acetoacetate + fumarate(2-) | intracellular | 3.7.1.2 | VEA_RS10555 | -
MNXR2959_i: Homogentisate:oxygen 1,2-oxidoreductase (decyclizing) | H(+) + 4-maleylacetoacetate <=> homogentisate + dioxygen | intracellular | 1.13.11.5 | VEA_RS10560 or MetaCyc_GJJG_2152_MONOMER | -